Chromatin organisation > post-translational histone modification > histone lysine methylation > class-IV histone methyltransferase (ATXR)
Lotus japonicus, MapMan bin assignment (PLAZA 5.0)

Identifier: 12.3.3.5
Parent bin: Chromatin organisation > post-translational histone modification > histone lysine methylation

Genes assigned to this bin (3):
- Lj6g0011498
- Lj1g0016737
- Lj1g0002313
